1,4-dihydroxy-2-naphthoate biosynthesis in Mangrovibacterium marinum

Class: Quinol/quinone metabolism. Proteins placed by automatic annotation (unreviewed entries).

Sub-pathway: 1,4-dihydroxy-2-naphthoate from chorismate
Step 2 of 7: 2-succinyl-5-enolpyruvyl-6-hydroxy-3-cyclohexene-1-carboxylic-acid synthase (EC 2.2.1.9). Genes: menD (C8N47_10157, A0A2T5C620)
  isochorismate + 2-oxoglutarate + H(+) = 5-enolpyruvoyl-6-hydroxy-2-succinyl-cyclohex-3-ene-1-carboxylate + CO2 [RHEA:25593]
Step 6 of 7: 1,4-dihydroxy-2-naphthoyl-CoA synthase (EC 4.1.3.36). Genes: menB (C8N47_10155, A0A2T5C654)
  2-succinylbenzoyl-CoA + H(+) = 1,4-dihydroxy-2-naphthoyl-CoA + H2O [RHEA:26562]
